# Arginine biosynthesis - Arthrobacter koreensis
KEGG pathway ako00220
Organism: Arthrobacter koreensis (Prokaryotes > Bacteria > Actinomycetota > Arthrobacter)
The steps and any description are KEGG's general ones. This genome's genes are matched to them by orthology.
Class: Metabolism > Amino acid metabolism

Ornithine biosynthesis, glutamate => ornithine (module M00028, complete in this genome)
(1) L-Glutamate => N-Acetyl-L-glutamate. Acetyl-CoA + L-Glutamate <=> CoA + N-Acetyl-L-glutamate (R00259, EC 2.3.1.1). Catalysed by amino-acid N-acetyltransferase: N9A08_00535; glutamate N-acetyltransferase / amino-acid N-acetyltransferase: argJ (N9A08_06260).
(2) N-Acetyl-L-glutamate => N-Acetyl-L-glutamate 5-phosphate. ATP + N-Acetyl-L-glutamate <=> ADP + N-Acetyl-L-glutamate 5-phosphate (R02649, EC 2.7.2.8). Catalysed by acetylglutamate kinase: argB (N9A08_06265).
(3) N-Acetyl-L-glutamate 5-phosphate => N-Acetyl-L-glutamate 5-semialdehyde. N-Acetyl-L-glutamate 5-semialdehyde + Orthophosphate + NADP+ <=> N-Acetyl-L-glutamate 5-phosphate + NADPH + H+ (R03443, EC 1.2.1.38). Catalysed by N-acetyl-gamma-glutamyl-phosphate reductase: argC (N9A08_06255).
(4) N-Acetyl-L-glutamate 5-semialdehyde => N-Acetylornithine. N-Acetylornithine + 2-Oxoglutarate <=> N-Acetyl-L-glutamate 5-semialdehyde + L-Glutamate (R02283, EC 2.6.1.11). Catalysed by acetylornithine/N-succinyldiaminopimelate aminotransferase: N9A08_06270.
(5) N-Acetylornithine => L-Ornithine. N-Acetylornithine + H2O <=> Acetate + L-Ornithine (R00669, EC 3.5.1.16). Catalysed by acetylornithine deacetylase: N9A08_01210. Alternatively: N-Acetylornithine + L-Glutamate <=> L-Ornithine + N-Acetyl-L-glutamate (R02282, EC 2.3.1.35). Catalysed by glutamate N-acetyltransferase / amino-acid N-acetyltransferase: argJ.

Arginine biosynthesis, ornithine => arginine (module M00844, complete in this genome)
(1) Carbamoyl phosphate + L-Ornithine => L-Citrulline. Carbamoyl phosphate + L-Ornithine <=> Orthophosphate + L-Citrulline (R01398, EC 2.1.3.3). Catalysed by ornithine carbamoyltransferase: argF (N9A08_06275).
(2) L-Citrulline + L-Aspartate => N-(L-Arginino)succinate. ATP + L-Citrulline + L-Aspartate <=> AMP + Diphosphate + N-(L-Arginino)succinate (R01954, EC 6.3.4.5). Catalysed by argininosuccinate synthase: N9A08_06285.
(3) N-(L-Arginino)succinate => L-Arginine + Fumarate. N-(L-Arginino)succinate <=> Fumarate + L-Arginine (R01086, EC 4.3.2.1). Catalysed by argininosuccinate lyase: argH (N9A08_06290), N9A08_04055.

Ornithine-ammonia cycle (module M00978, partly present)
(1) Ammonia => L-Glutamine. ATP + L-Glutamate + Ammonia <=> ADP + Orthophosphate + L-Glutamine (R00253, EC 6.3.1.2). Catalysed by glutamine synthetase: N9A08_06750, glnA (N9A08_06775).
(2) L-Glutamine => Carbamoyl phosphate. 2 ATP + L-Glutamine + HCO3- + H2O <=> 2 ADP + Orthophosphate + L-Glutamate + Carbamoyl phosphate (R00575, EC 6.3.5.5). Catalysed by carbamoyl-phosphate synthase large subunit: carB (N9A08_08795); carbamoyl-phosphate synthase small subunit: carA (N9A08_08800).
(3) Carbamoyl phosphate => L-Citrulline. Reaction R01398 (argF), as in step 1 of module M00844.
(4) L-Citrulline => N-(L-Arginino)succinate. Reaction R01954 (N9A08_06285), as in step 2 of module M00844.
(5) N-(L-Arginino)succinate => L-Arginine. Reaction R01086 (argH, N9A08_04055), as in step 3 of module M00844.
(6) L-Arginine => CO2 + Ammonia. Reaction R13308. No gene is listed for this step.

Further reactions
N-Acetyl-L-citrulline => L-Citrulline. N-Acetyl-L-citrulline + H2O <=> Acetate + L-Citrulline (R09107, EC 3.5.1.16). Catalysed by acetylornithine deacetylase: N9A08_01210.
L-Glutamate <=> Ammonia. L-Glutamate + NAD+ + H2O <=> 2-Oxoglutarate + Ammonia + NADH + H+ (R00243, EC 1.4.1.2). Catalysed by glutamate dehydrogenase: N9A08_11190.
L-Glutamate <=> Ammonia. L-Glutamate + NADP+ + H2O <=> 2-Oxoglutarate + Ammonia + NADPH + H+ (R00248, EC 1.4.1.4). Catalysed by glutamate dehydrogenase (NADP+): gdhA (N9A08_13620).
L-Arginine <=> L-Citrulline. L-Arginine + H2O <=> L-Citrulline + Ammonia (R00552, EC 3.5.3.6). Catalysed by arginine deiminase: N9A08_03735.
L-Glutamine => Ammonia. L-Glutamine + H2O <=> L-Glutamate + Ammonia (R00256, EC 3.5.1.2, 6.3.5.5). Catalysed by glutaminase: glsA (N9A08_07825), glsA (N9A08_04295); carbamoyl-phosphate synthase large subunit: carB; carbamoyl-phosphate synthase small subunit: carA; phosphoribosylformylglycinamidine synthase subunit PurQ / glutaminase: purQ (N9A08_01040).
2-Oxoglutarate => L-Glutamate. L-Alanine + 2-Oxoglutarate <=> Pyruvate + L-Glutamate (R00258, EC 2.6.1.2). Catalysed by alanine-synthesizing transaminase: N9A08_07565, N9A08_11835.
2-Oxoglutarate => L-Glutamate. L-Aspartate + 2-Oxoglutarate <=> Oxaloacetate + L-Glutamate (R00355, EC 2.6.1.1). Catalysed by aspartate aminotransferase: N9A08_05945, N9A08_12485.

Compounds on the reference map, across all species
CO2; Ammonia; L-Glutamate; 2-Oxoglutarate; L-Aspartate; L-Arginine; L-Glutamine; L-Ornithine; Urea; Fumarate; Carbamoyl phosphate; L-Citrulline; N-Acetylornithine; N-Acetyl-L-glutamate; Urea-1-carboxylate; N-Acetyl-L-glutamate 5-semialdehyde; N-(L-Arginino)succinate; N-Acetyl-L-glutamate 5-phosphate; N-Acetyl-L-citrulline; LysW-L-glutamate; LysW-L-glutamyl 5-phosphate; LysW-L-glutamate 5-semialdehyde; LysW-L-ornithine

Modules complete in this genome
Ornithine biosynthesis, glutamate => ornithine (M00028)
Arginine biosynthesis, ornithine => arginine (M00844)

Related pathways
Citrate cycle (TCA cycle); Pyrimidine metabolism; Alanine, aspartate and glutamate metabolism; Arginine and proline metabolism; D-Amino acid metabolism; Nitrogen metabolism
